# Cenpw
Organism: Rattus norvegicus (translated from human by orthology)
Evidence: text mining, prediction, high-throughput screens or automatic expansion of pathway diagrams; not curated as such by hand
Identifier: A1L1L1
Protein name: Centromere protein W

Text-mined or predicted regulation:
E2f4 regulates transcription of Cenpw [ENCODE-proximal, HTRIdb, PAZAR, DoRothEA confidence D; PMID 17531812]
Transcription factors without a cited paper, each regulates transcription of Cenpw: A0A8I5ZMQ8, Egr1, Ets1, Fos, Foxa1, Hnf4a, Tp53 [PAZAR, DoRothEA confidence D]